# Chromatin organisation > post-translational histone modification > histone acetylation > NuA4 histone acetyltransferase complex > Piccolo module > component EPL1

Organism: Olea europaea
Source: MapMan bin assignment (PLAZA 5.0)

Genes assigned to this bin (3):
- Oeu010600.1
- Oeu061917.1
- Oeu000173.4

Identifier: 12.3.1.1.1.1
Parent bin: Chromatin organisation > post-translational histone modification > histone acetylation > NuA4 histone acetyltransferase complex > Piccolo module
